D-alanine biosynthesis in Tichowtungia aerotolerans

Class: Amino-acid biosynthesis. Proteins placed by automatic annotation (unreviewed entries).

Sub-pathway: D-alanine from L-alanine
Step 1 of 1: alanine racemase (EC 5.1.1.1). Genes: alr (GT409_02270, A0A6P1M0L0)
  L-alanine = D-alanine [RHEA:20249]
